Organism: Saccharum spontaneum
Source: MapMan bin assignment (PLAZA 5.0)

Genes assigned to this bin (10):
Sspon.08G0007310-3C, Sspon.02G0043860-1B, Sspon.08G0007310-2B, Sspon.07G0014160-1A, Sspon.08G0007310-4D, Sspon.07G0014160-3D, Sspon.02G0028620-2C, Sspon.07G0014160-2B, Sspon.08G0007310-1A, Sspon.02G0028620-1A

MapMan bin: Solute transport > carrier-mediated transport > MFS superfamily > iron-regulated metal cation transporter (FPN)
Identifier: 24.2.2.13
Parent bin: Solute transport > carrier-mediated transport > MFS superfamily
